Organism: Pacificibacter maritimus. Proteins placed by automatic annotation (unreviewed entries).

Sub-pathway: malonyl-CoA from acetyl-CoA
Step 1 of 1: biotin carboxylase (EC 6.3.4.14). Genes: EDD53_0971 (A0A3N4UWB4)
  N(6)-biotinyl-L-lysyl-[protein] + hydrogencarbonate + ATP = N(6)-carboxybiotinyl-L-lysyl-[protein] + ADP + phosphate + H(+) [RHEA:13501]
Step 1 of 1: acetyl-CoA carboxytransferase (EC 2.1.3.15). Genes: accA (EDD53_1938, A0A3N4U8V9), accD (EDD53_2744, A0A3N4UCX1)
  N(6)-carboxybiotinyl-L-lysyl-[protein] + acetyl-CoA = N(6)-biotinyl-L-lysyl-[protein] + malonyl-CoA [RHEA:54728]

Not placed at a step:
Other members. Genes: EDD53_2262 (A0A3N4U9V8)

Pathway: malonyl-CoA biosynthesis (lipid metabolism) in Pacificibacter maritimus.
